Lipid IV(A) biosynthesis in Aliivibrio wodanis

Class: Glycolipid biosynthesis. Proteins placed by automatic annotation (unreviewed entries).

Sub-pathway: lipid IV(A) from (3R)-3-hydroxytetradecanoyl-[acyl-carrier-protein] and UDP-N-acetyl-alpha-D-glucosamine
Step 1 of 6: acyl-[acyl-carrier-protein]--UDP-N-acetylglucosamine O-acyltransferase (EC 2.3.1.129). Genes: lpxA (AWOD_I_2068, A0A090IS26)
  a (3R)-hydroxyacyl-[ACP] + UDP-N-acetyl-alpha-D-glucosamine = a UDP-3-O-[(3R)-3-hydroxyacyl]-N-acetyl-alpha-D-glucosamine + holo-[ACP] [RHEA:67812]
Step 2 of 6: UDP-3-O-acyl-N-acetylglucosamine deacetylase (EC 3.5.1.108). Genes: lpxC (AWOD_I_0402, A0A090IIX1)
  a UDP-3-O-[(3R)-3-hydroxyacyl]-N-acetyl-alpha-D-glucosamine + H2O = a UDP-3-O-[(3R)-3-hydroxyacyl]-alpha-D-glucosamine + acetate [RHEA:67816]
Step 4 of 6: UDP-2,3-diacylglucosamine diphosphatase (EC 3.6.1.54). Genes: lpxH (AWOD_I_1707, A0A090ITT3)
  UDP-2-N,3-O-bis[(3R)-3-hydroxytetradecanoyl]-alpha-D-glucosamine + H2O = 2-N,3-O-bis[(3R)-3-hydroxytetradecanoyl]-alpha-D-glucosaminyl 1-phosphate + UMP + 2 H(+) [RHEA:25213]
Step 6 of 6: tetraacyldisaccharide 4'-kinase (EC 2.7.1.130). Genes: lpxK (AWOD_II_0784, A0A090IAF2)
  a lipid A disaccharide + ATP = a lipid IVA + ADP + H(+) [RHEA:67840]
